One subsystem of 2070688.3 (emmamglass/ProbioticsAndWomensHealth), a genome-scale metabolic model of Rubneribacter badeniensis: 8 reactions and 10 genes.
The model file names no subsystems; reactions are grouped by the subsystem or pathway that their identifiers have in BiGG, VMH, KEGG or MetaCyc, so a group may be only a fragment of its pathway.
Identifiers like halk:CUU95_12670 are KEGG genes, often of other species, which seem to stand in for this genome's matching genes.

1. Udp-N-Acetylmuramoyl-L-Alanyl-D-Glutamyl-L-Lysine:Alanyl-D-Alanine Ligase (Adp-Forming), EC 6.3.2.10
   UDP-N-acetylmuramoyl-L-alanyl-D-glutamyl-L-lysine + ATP + Ala-Ala <-> UDP-N-acetylmuramoyl-L-alanyl-D-glutamyl-L-lysyl-D-alanyl-D-alanine + ADP + Phosphate + H+  (cytosol)
   Genes: halk:CUU95_12670 or ele:Elen_2099 or slac:SKTS_14590 or hmo:HM1_1592

2. Undecaprenyl-diphosphate phosphohydrolase, EC 3.6.1.27
   Bactoprenyl diphosphate + H2O -> Phosphate + 2 H+ + Undecaprenylphosphate  (cytosol)
   Genes: ele:Elen_0945 or cbut:ATN24_12305 or psed:DM292_00360

3. Udpmurac(Oyl-L-Ala-D-Gamma-Glu-L-Lys-D-Ala-D-Ala):Undecaprenyl-Phosphate Phospho-N-Acetylmuramoyl-Pentapeptide-Transferase, EC 2.7.8.13
   UDPMurAc(oyl-L-Ala-D-gamma-Glu-L-Lys-D-Ala-D-Ala) + Undecaprenylphosphate <-> MurAc(oyl-L-Ala-D-gamma-Glu-L-Lys-D-Ala-D-Ala)-diphospho- undecaprenol + UMP  (cytosol)
   Genes: ele:Elen_2098

4. Udp-N-Acetylmuramoyl-L-Alanyl-Gamma-D-Glutamyl-Meso-2,6-Diaminopimeloyl-D-Alanyl-D-Alanine:Undecaprenyl-Phosphate Phospho-N-Acetylmuramoyl-Pentapeptide-Transferase, EC 2.7.8.13
   Undecaprenylphosphate + UDP-N-acetylmuramoyl-L-alanyl-D-glutamyl-6-carboxy-L-lysyl-D-alanyl- D-alanine <-> UMP + Undecaprenyl-diphospho-N-acetylmuramoyl-L-alanyl-D-glutamyl-meso-2-6-diaminopimeloyl-D-alanyl-D-alanine  (cytosol)
   Genes: ele:Elen_2098

5. Udp-N-Acetyl-D-Glucosamine:Undecaprenyl-Diphospho-N-Acetylmuramoyl-L-Alanyl-Gamma-D-Glutamyl-Meso-2,6-Diaminopimeloyl-D-Alanyl-D-Alanine 4-Beta-N-Acetylglucosaminlytransferase, EC 2.4.1.227
   Undecaprenyl-diphospho-N-acetylmuramoyl-L-alanyl-D-glutamyl-meso-2-6-diaminopimeloyl-D-alanyl-D-alanine + UDP-N-acetylglucosamine <-> Undecaprenyl-diphospho-N-acetylmuramoyl--N-acetylglucosamine-L-ala-D-glu-meso-2-6-diaminopimeloyl-D-ala-D-ala + UDP  (cytosol)
   Genes: lxy:O159_16300 or ele:Elen_2095

6. Udp-N-Acetyl-D-Glucosamine:N-Acetyl-Alpha-D-Muramyl(Oyl-L-Ala-Gamma-D-Glu-L-Lys-D-Ala-D-Ala)-Diphosphoundecaprenol 4-Beta-N-Acetylglucosaminlytransferase, EC 2.4.1.227
   MurAc(oyl-L-Ala-D-gamma-Glu-L-Lys-D-Ala-D-Ala)-diphospho- undecaprenol + UDP-N-acetylglucosamine <-> Undecaprenyl-diphospho-N-acetylmuramoyl-(N-acetylglucosamine)-L-alanyl-gamma-D-glutamyl-L-lysyl-D-alanyl-D-alanine + UDP  (cytosol)
   Genes: lxy:O159_16300 or ele:Elen_2095

7. UDP-N-acetylmuramoyl-L-alanyl-D-glutamate:L-lysine ligase, EC 6.3.2.7
   ATP + L-Lysine + UDP-N-acetylmuramoyl-L-alanyl-D-glutamate -> UDP-N-acetylmuramoyl-L-alanyl-gamma-D-glutamyl-L-lysine + ADP + Phosphate + H+  (cytosol)

8. UDP-N-acetylmuramoyl-L-alanyl-D-glutamyl-L-lysine:alanyl-D-alanine, EC 6.3.2.10
   ATP + Ala-Ala + UDP-N-acetylmuramoyl-L-alanyl-gamma-D-glutamyl-L-lysine -> UDPMurAc(oyl-L-Ala-D-gamma-Glu-L-Lys-D-Ala-D-Ala) + ADP + Phosphate + H+  (cytosol)

Genes: halk:CUU95_12670, ele:Elen_2099, slac:SKTS_14590, hmo:HM1_1592, ele:Elen_0945, cbut:ATN24_12305, psed:DM292_00360, lxy:O159_16300, ele:Elen_2095, ele:Elen_2098

Subsystem: Peptidoglycan biosynthesis